# Cellular respiration > glycolysis > cytosolic glycolysis > phosphoglycerate mutase

Organism: Olea europaea
Source: MapMan bin assignment (PLAZA 5.0)

Genes assigned to this bin (4):
Oeu021638.1, Oeu021640.1, Oeu042343.2, Oeu015035.1

Identifier: 2.1.1.6
Parent bin: Cellular respiration > glycolysis > cytosolic glycolysis
